Organism: Callithrix jacchus

Receptors in cell-cell communication lists:
- BSG: listed by ConnectomeDB2025; inferred from the human pair; PMID 25957687

Ligand: NXNL1